Pyrimidine metabolism in Lysinimicrobium rhizosphaerae NBRC 109397
Subsystem of EMBL GEMs Lysinimicrobium rhizosphaerae NBRC 109397, a genome-scale metabolic model of Lysinimicrobium rhizosphaerae NBRC 109397. It holds 4 reactions and 3 genes.
The model file names no subsystems; reactions are grouped by the subsystem or pathway that their identifiers have in BiGG, VMH, KEGG or MetaCyc, so a group may be only a fragment of its pathway.

1. DCMP deaminase, EC 3.5.4.12
   DCMP + H+ + H2O ⇌ DUMP + Ammonium  (cytosol)
   Genes: WP_062311832.1

2. DCTP deaminase, EC 3.5.4.13
   CTP + H+ + H2O → Ammonium + UTP  (cytosol)
   Genes: WP_062313945.1

3. ITP:cytidine 5'-phosphotransferase, EC 2.7.1.48
   Cytidine + ITP → CMP + H+ + IDP  (cytosol)
   Genes: WP_062314632.1

4. Uridine kinase (ITP:Uridine), EC 2.7.1.48
   ITP + Uridine → H+ + IDP + UMP  (cytosol)
   Genes: WP_062314632.1